Organism: Cyanidiococcus yangmingshanensis. Proteins placed by automatic annotation (unreviewed entries).

Member: phosphoribulokinase (EC 2.7.1.19). Genes: F1559_005046 (A0A7J7IQR0)
  D-ribulose 5-phosphate + ATP = D-ribulose 1,5-bisphosphate + ADP + H(+) [RHEA:19365]

Pathway: Calvin cycle (carbohydrate biosynthesis) in Cyanidiococcus yangmingshanensis.
